A KEGG organism pathway
Organism: Lawsonia intracellularis N343 (Prokaryotes > Bacteria > Thermodesulfobacteriota > Lawsonia)
Projected from a reference pathway through KEGG orthologs, so not all of it need apply to this organism.

Reactions:
D-Glucose 1-phosphate => dTDP-glucose. dTTP + D-Glucose 1-phosphate <=> Diphosphate + dTDP-glucose (R02328, EC 2.7.7.24). Catalysed by glucose-1-phosphate thymidylyltransferase: LAW_00596.
dTDP-glucose => dTDP-4-oxo-6-deoxy-D-glucose. dTDP-glucose <=> dTDP-4-oxo-6-deoxy-D-glucose + H2O (R06513, EC 4.2.1.46). Catalysed by dTDP-glucose 4,6-dehydratase: rfbB (LAW_01106).

The pathway described above: Acarbose and validamycin biosynthesis - Lawsonia intracellularis N343
KEGG pathway lir00525
Class: Metabolism > Biosynthesis of other secondary metabolites
